One subsystem of EMBL GEMs Rhizobium flavum YW14, a genome-scale metabolic model of Rhizobium flavum YW14: 7 reactions and 5 genes.
The model file names no subsystems; reactions are grouped by the subsystem or pathway that their identifiers have in BiGG, VMH, KEGG or MetaCyc, so a group may be only a fragment of its pathway.

- FADH2 + O2 + 4-Hydroxyphenylacetate -> FAD + H2O + 3-4-Dihydroxyphenylacetate in the cytosol. 4 hydroxyphenylacetate 3 monooxygenase FADH2 (EC 1.14.14.9), encoded by WP_077548808.1.
- O2 + 3-4-Dihydroxyphenylacetate -> H+ + 2-Hydroxy-5-carboxymethylmuconate-Semialdehyde in the cytosol. 3 4 dihydroxyphenylacetate 2 3 dioxygenase (EC 1.13.11.15), no gene assigned.
- 5-Carboxymethyl-2-hydroxymuconate -> 5-Carboxy-2-oxohept-3-enedioate in the cytosol. 5 carboxymethyl 2 hydroxymuconate delta isomerase (EC 5.3.3.10), no gene assigned.
- H+ + 5-Carboxy-2-oxohept-3-enedioate -> CO2 + 2-Hydroxyhepta-2-4-dienedioate in the cytosol. 5 carboxy 2 oxohept 3 enedioate decarboxylation, encoded by WP_077549381.1.
- H2O + 2-Hydroxyhepta-2-4-dienedioate -> 4-Hydroxy-2-ketopimelate in the cytosol. 2hh24dd hydratase, no gene assigned.
- 4-Hydroxy-2-ketopimelate -> Pyruvate + Succinic semialdehyde in the cytosol. 4h2kpi Lyase (EC 4.1.2.52), encoded by WP_077547845.1.
- H+ + NADH + O2 + 4-Hydroxyphenylacetate -> H2O + NAD+ + 3-4-Dihydroxyphenylacetate in the cytosol. 4 hydroxyphenylacetate 3 monooxygenase nadh (EC 1.14.14.9), encoded by WP_077546392.1 or WP_077548808.1 or WP_077549007.1.

Subsystem: 4 hydroxyphenylacetate catabolism